Pentose and glucuronate interconversions - Oceanisphaera profunda
KEGG pathway opf00040
Organism: Oceanisphaera profunda (Prokaryotes > Bacteria > other Gammaproteobacteria > Oceanisphaera)
Genes are placed on KEGG's reference pathway by orthology. The organism may not use every step.
Class: Metabolism > Carbohydrate metabolism

Reactions:
- D-Glucose 1-phosphate => UDP-glucose. UTP + D-Glucose 1-phosphate <=> Diphosphate + UDP-glucose (R00289, EC 2.7.7.9). Catalysed by UTP--glucose-1-phosphate uridylyltransferase: CBP31_02525.
- 2,5-Dioxopentanoate => 2-Oxoglutarate. 2,5-Dioxopentanoate + NADP+ + H2O <=> 2-Oxoglutarate + NADPH + H+ (R00264, EC 1.2.1.26). Catalysed by 2,5-dioxopentanoate dehydrogenase: CBP31_01000.
- 2,5-Dioxopentanoate => 2-Oxoglutarate. 2,5-Dioxopentanoate + NAD+ + H2O <=> 2-Oxoglutarate + NADH + H+ (R11768, EC 1.2.1.-). Catalysed by alpha-ketoglutaric semialdehyde dehydrogenase: CBP31_04520.
- D-Ribulose 5-phosphate <=> D-Xylulose 5-phosphate (R01529, EC 5.1.3.1). Catalysed by ribulose-phosphate 3-epimerase: CBP31_04365.
